# Protein modification > phosphorylation > AGC protein kinase superfamily > protein kinase (MAST)

Organism: Davidia involucrata
Source: MapMan bin assignment (PLAZA 5.0)

Genes assigned to this bin (5):
- Dinv06370
- Dinv19283
- Dinv19286
- Dinv28550
- Dinv36063

Identifier: 18.4.6.1
Parent bin: Protein modification > phosphorylation > AGC protein kinase superfamily
